Non-homologous end-joining - Citrifermentans bemidjiense
KEGG pathway gbm03450
Organism: Citrifermentans bemidjiense (Prokaryotes > Bacteria > Thermodesulfobacteriota > Citrifermentans)
The steps and any description are KEGG's general ones. This genome's genes are matched to them by orthology.
Class: Genetic Information Processing > Replication and repair

Genes:
- Gbem_0141: DNA-binding Ku protein [K10979]
- ligD (Gbem_0128): DNA ligase D, ATP-dependent [K01971; EC 6.5.1.1]
